Acetyl-CoA biosynthesis in Listeria aquatica FSL S10-1188

Class: Metabolic intermediate biosynthesis. Proteins placed by automatic annotation (unreviewed entries).

Sub-pathway: acetyl-CoA from acetate
Step 1 of 2: acetate kinase (EC 2.7.2.1). Genes: ackA (MAQA_12031, W7ARB8)
  acetate + ATP = acetyl phosphate + ADP [RHEA:11352]
